MapMan bin: Cytoskeleton organisation > microtubular network > microtubule Tubulin heterodimer formation > Augmin gamma-Tubulin Ring Complex recruiting complex
Species: Carica papaya
Database: MapMan bin assignment (PLAZA 5.0)
Identifier: 20.1.2.2
Parent bin: Cytoskeleton organisation > microtubular network > microtubule Tubulin heterodimer formation
Child terms with annotated genes: Cytoskeleton organisation > microtubular network > microtubule Tubulin heterodimer formation > Augmin gamma-Tubulin Ring Complex recruiting complex > component AUG1 (1); Cytoskeleton organisation > microtubular network > microtubule Tubulin heterodimer formation > Augmin gamma-Tubulin Ring Complex recruiting complex > accessory component GIP1 (2); Cytoskeleton organisation > microtubular network > microtubule Tubulin heterodimer formation > Augmin gamma-Tubulin Ring Complex recruiting complex > component AUG2 (1); Cytoskeleton organisation > microtubular network > microtubule Tubulin heterodimer formation > Augmin gamma-Tubulin Ring Complex recruiting complex > component AUG3 (1); Cytoskeleton organisation > microtubular network > microtubule Tubulin heterodimer formation > Augmin gamma-Tubulin Ring Complex recruiting complex > component AUG4 (1); Cytoskeleton organisation > microtubular network > microtubule Tubulin heterodimer formation > Augmin gamma-Tubulin Ring Complex recruiting complex > component AUG5 (1); Cytoskeleton organisation > microtubular network > microtubule Tubulin heterodimer formation > Augmin gamma-Tubulin Ring Complex recruiting complex > component AUG6 (1); Cytoskeleton organisation > microtubular network > microtubule Tubulin heterodimer formation > Augmin gamma-Tubulin Ring Complex recruiting complex > component AUG7 (1); Cytoskeleton organisation > microtubular network > microtubule Tubulin heterodimer formation > Augmin gamma-Tubulin Ring Complex recruiting complex > component AUG8 (1)

Cytoskeleton organisation > microtubular network > microtubule Tubulin heterodimer formation > Augmin gamma-Tubulin Ring Complex recruiting complex > component AUG1 (1):
Cpa.g.sc5.203

Cytoskeleton organisation > microtubular network > microtubule Tubulin heterodimer formation > Augmin gamma-Tubulin Ring Complex recruiting complex > accessory component GIP1 (2):
- Cpa.g.sc116.84
- Cpa.g.sc883.1

Cytoskeleton organisation > microtubular network > microtubule Tubulin heterodimer formation > Augmin gamma-Tubulin Ring Complex recruiting complex > component AUG2 (1):
Cpa.g.sc132.18

Cytoskeleton organisation > microtubular network > microtubule Tubulin heterodimer formation > Augmin gamma-Tubulin Ring Complex recruiting complex > component AUG3 (1):
Cpa.g.sc8.76

Cytoskeleton organisation > microtubular network > microtubule Tubulin heterodimer formation > Augmin gamma-Tubulin Ring Complex recruiting complex > component AUG4 (1):
- Cpa.g.sc12.303

Cytoskeleton organisation > microtubular network > microtubule Tubulin heterodimer formation > Augmin gamma-Tubulin Ring Complex recruiting complex > component AUG5 (1):
Cpa.g.sc541.1

Cytoskeleton organisation > microtubular network > microtubule Tubulin heterodimer formation > Augmin gamma-Tubulin Ring Complex recruiting complex > component AUG6 (1):
Cpa.g.sc130.41

Cytoskeleton organisation > microtubular network > microtubule Tubulin heterodimer formation > Augmin gamma-Tubulin Ring Complex recruiting complex > component AUG7 (1):
- Cpa.g.sc73.74

Cytoskeleton organisation > microtubular network > microtubule Tubulin heterodimer formation > Augmin gamma-Tubulin Ring Complex recruiting complex > component AUG8 (1):
Cpa.g.sc46.181
